# Protein modification > glycosylation > N-linked glycosylation > DPMS dolichol-phosphate-mannose synthase complex > membrane-anchor component DPMS3

Organism: Tripterygium wilfordii
Source: MapMan bin assignment (PLAZA 5.0)

Genes assigned to this bin (3):
- TWI18G0803
- TWI36G1609
- TWI75G0179

Identifier: 18.1.1.2.3
Parent bin: Protein modification > glycosylation > N-linked glycosylation > DPMS dolichol-phosphate-mannose synthase complex
